tRNA modification in arsenite-oxidising bacterium NT-25

Genome GCA_902502875.2 (Alphaproteobacteria); 37 of 67 orthologous groups present.

- DusA, tRNA-dihydrouridine synthase (COG0042; EC 1.3.1.91): RNT25_02004 (CAD6607264.1, 312 aa), RNT25_02306 (CAD6610553.1, 337 aa)
- MiaA, tRNA A37 N6-isopentenylltransferase MiaA (COG0324; EC 2.5.1.75): RNT25_02458 (CAD6612199.1, 305 aa)
- MiaB, tRNA A37 methylthiotransferase MiaB (COG0621; EC 2.8.4.3): RNT25_00439 (CAD6597029.1, 470 aa), RNT25_03833 (CAD6619584.1, 424 aa)
- TsaB, tRNA A37 threonylcarbamoyladenosine modification protein TsaB (COG1214): RNT25_00435 (CAD6597010.1, 219 aa)
- TsaC, tRNA A37 threonylcarbamoyladenosine synthetase subunit TsaC/SUA5/YrdC (COG0009; EC 2.7.7.87): RNT25_00871 (CAD6601447.1, 325 aa)
- TsaD, tRNA A37 threonylcarbamoyltransferase TsaD (COG0533; EC 2.3.1.234): RNT25_03789 (CAD6619287.1, 365 aa)
- TsaE, tRNA A37 threonylcarbamoyladenosine biosynthesis protein TsaE (COG0802): RNT25_04134 (CAD6621002.1, 502 aa)
- TrmB, tRNA G46 N7-methylase TrmB (COG0220; EC 2.1.1.33): RNT25_00446 (CAD6597071.1, 248 aa), RNT25_02778 (CAD6615092.1, 358 aa)
- TrmD, tRNA G37 N-methylase TrmD (COG0336; EC 2.1.1.228): RNT25_03840 (CAD6619632.1, 229 aa)
- MnmA, tRNA U34 2-thiouridine synthase MnmA/TrmU, contains the PP-loop ATPase domain (COG0482; EC 2.8.1.13): RNT25_02983 (CAD6615897.1, 398 aa)
- MnmC, tRNA U34 5-methylaminomethyl-2-thiouridine-forming methyltransferase MnmC (COG4121; EC 2.1.1.61): RNT25_02828 (CAD6615293.1, 234 aa)
- MnmE, tRNA U34 5-carboxymethylaminomethyl modifying GTPase MnmE/TrmE (COG0486): RNT25_04103 (CAD6620941.1, 433 aa)
- MnmG, tRNA U34 5-carboxymethylaminomethyl modifying enzyme MnmG/GidA (COG0445): RNT25_04102 (CAD6620939.1, 624 aa)
- PcnB, tRNA nucleotidyltransferase/poly(A) polymerase (COG0617; EC 2.7.7.72): RNT25_02701 (CAD6614674.1, 420 aa)
- QueA, S-adenosylmethionine:tRNA-ribosyltransferase-isomerase (queuine synthetase) (COG0809; EC 2.4.99.17): RNT25_02162 (CAD6608968.1, 361 aa)
- QueC, 7-cyano-7-deazaguanine synthase (queuosine biosynthesis) (COG0603; EC 6.3.4.20): RNT25_04169 (CAD6628595.1, 464 aa)
- QueD, 6-pyruvoyl-tetrahydropterin synthase (COG0720; EC 4.1.2.50): RNT25_01717 (CAD6605749.1, 132 aa)
- QueFC, NADPH-dependent 7-cyano-7-deazaguanine reductase QueF, C-terminal domain (COG0780; EC 1.7.1.13): RNT25_02722 (CAD6614824.1, 154 aa)
- QueG, Epoxyqueuosine reductase QueG (queuosine biosynthesis) (COG1600; EC 1.17.99.6): RNT25_00380 (CAD6596781.1, 391 aa)
- SpoU, tRNA G18 (ribose-2'-O)-methylase SpoU (COG0566; EC 2.1.1.34): RNT25_00423 (CAD6596950.1, 286 aa), RNT25_01725 (CAD6605797.1, 294 aa), RNT25_02899 (CAD6615567.1, 275 aa)
- TadA, tRNA(Arg) A34 adenosine deaminase TadA (COG0590; EC 3.5.4.33): RNT25_00821 (CAD6601089.1, 149 aa), RNT25_02015 (CAD6607367.1, 192 aa)
- RluF, tRNA(Tyr)-35 pseudouridylate synthase RluF (COG1187): RNT25_00822 (CAD6601099.1, 612 aa)
- Tgt, Queuine/archaeosine tRNA-ribosyltransferase (COG0343; EC 2.4.2.29): RNT25_02161 (CAD6608958.1, 376 aa)
- TilS, tRNA(Ile)-lysidine synthase TilS/MesJ or tRNA-C32 2-thiocytidine synthase TtcA (COG0037; EC 6.3.4.19;EC 2.8.1.-): RNT25_02256 (CAD6610006.1, 289 aa), RNT25_02993 (CAD6615930.1, 449 aa)
- Trm4, tRNA-C34 or C48 C5-methylase Trm4/Trm9 (COG0144; EC:2.1.1.229;EC 2.1.1.-): RNT25_00377 (CAD6596769.1, 432 aa), RNT25_04085 (CAD6620905.1, 429 aa)
- Trm7, tRNA-C32/G34 (ribose-2'-O)-methylase Trm7 (COG0293; EC 2.1.1.205): RNT25_00783 (CAD6600671.1, 241 aa)
- TrmA, tRNA/tmRNA/rRNA uracil-C5-methylase, TrmA/RlmC/RlmD family (COG2265; EC 2.1.1.35;EC 2.1.1.189;EC 2.1.1.190): RNT25_00879 (CAD6601479.1, 414 aa)
- TrmFO, Folate-dependent tRNA-U54 methylase TrmFO/GidA (COG1206; EC 2.1.1.74): RNT25_01964 (CAD6606937.1, 487 aa)
- TrmJ, tRNA-C32,U32 (ribose-2'-O)-methylase TrmJ or a related methyltransferase (COG0565; EC 2.1.1.200): RNT25_02393 (CAD6611477.1, 271 aa)
- Dcm, tRNA-C38 C5-methylase DNMT2/TRDMT1 (COG0270; EC 2.1.1.204): RNT25_01736 (CAD6605848.1, 586 aa)
- CmoB, tRNA-U34 carboxymethyltransferase CmoB (COG0500; EC 2.5.1.-): RNT25_01225 (CAD6602857.1, 347 aa), RNT25_01715 (CAD6605733.1, 264 aa)
- CmoM, tRNA-U34 5-carboxymethoxyuridine methylase CmoM (COG2227; EC:2.1.1.-): RNT25_02199 (CAD6609381.1, 252 aa), RNT25_03671 (CAD6618624.1, 248 aa)
- TapT, tRNA-U47 aminocarboxypropyltransferase TapT (COG1187; EC:2.5.1.25): RNT25_00822 (CAD6601099.1, 612 aa)
- TrmL, tRNA(Leu) C34 or U34 (ribose-2'-O)-methylase TrmL, contains SPOUT domain (COG0219; EC 2.1.1.207): RNT25_02692 (CAD6614601.1, 153 aa)
- TrmN6, tRNA1(Val) A37 N6-methylase TrmN6 (COG4123; EC 2.1.1.223): RNT25_00854 (CAD6601352.1, 259 aa)
- TruA, tRNA-U38,U39,U40 pseudouridine synthase TruA (COG0101; EC 5.4.99.12): RNT25_00454 (CAD6597141.1, 252 aa)
- TruB, tRNA-U55 pseudouridine synthase TruB (COG0130; EC 5.4.99.25): RNT25_00088 (CAD6595624.1, 310 aa)
Not found in this genome: MiaE (COG4445), TcdA (COG1179), Bud32 (COG3642), Pcc1 (COG2892), Trm11 (COG1041), QueE (COG0602), CCA1 (COG1746), Cgi121 (COG1617), Gcd14 (COG2519), Pus10 (COG1258), SEN2 (COG1676), SelU (COG2603), Tan1 (COG1818), Thg1 (COG4021), TiaS (COG1571), TmcA (COG1444), TmcAL (COG1323), Trl1 (COG5324), Trm5 (COG2520), TrmK (COG2384), TrmO (COG1720), TrmR (COG4122), TrmY (COG1901), Trm1 (COG1867), Trm10 (COG2419), Trm14 (COG0116), TruD (COG0585), Tyw1 (COG0731), Tyw3 (COG1590),  (COG2117)
